Phosphatidylinositol signaling pathway in Pachycephala philippinensis

Class: Signal transduction. Proteins placed by automatic annotation (unreviewed entries).

Member. Genes: Inpp4a (PACPHI_R11876, A0A7K9PIS7)
  1D-myo-inositol 1,3,4-trisphosphate + H2O = 1D-myo-inositol 1,3-bisphosphate + phosphate [RHEA:43392]
  1D-myo-inositol 3,4-bisphosphate + H2O = 1D-myo-inositol 3-phosphate + phosphate [RHEA:43388]
